Sulfate activation for sulfonation

Organism: Solanum tuberosum
Source: Plant Reactome R-STU-1119529; GO: 3'-phosphoadenosine 5'-phosphosulfate biosynthetic process (GO:0050428)

Inferred computationally, by protein orthology, from the curated rice pathway; names of forms and residue numbers follow that pathway's proteins.

Parent pathway: Inorganic nutrients metabolism

Steps:

(1) sulfate+ATP->diphosphate+adenosine 5'-phosphosulfate
Inputs: ATP + SO4(2-)
Outputs: APS + diphosphate
Compartment: plastid stroma
Enzyme or catalyst: Homologues of sulfate adenylyltransferase (LOC_OS03G53230.1), sulfate adenylyltransferase (ATP) activity (EC 2.7.7.4)
Where:
  SO4(2-) = sulfate
  APS = 5'-adenylyl sulfate(2-)
  Homologues of sulfate adenylyltransferase (LOC_OS03G53230.1) = any of LOC102593381, met3-2

Genes (2): LOC102593381, met3-2